# Fatty acid degradation - Betaproteobacteria bacterium GR16-43
KEGG pathway beba00071
Organism: Betaproteobacteria bacterium GR16-43 (Prokaryotes > Bacteria > Betaproteobacteria > unclassified Betaproteobacteria)
Genes are placed on KEGG's reference pathway by orthology. The organism may not use every step.
Class: Metabolism > Lipid metabolism

beta-Oxidation (module M00087, complete in this genome):
1. Palmitoyl-CoA => trans-Hexadec-2-enoyl-CoA. Palmitoyl-CoA + FAD <=> trans-Hexadec-2-enoyl-CoA + FADH2 (R01279, EC 1.3.8.7, 1.3.99.-). Catalysed by acyl-CoA dehydrogenase: BWI17_04650, BWI17_05475; acyl-CoA dehydrogenase: fadE (BWI17_01040).
2. trans-Hexadec-2-enoyl-CoA <=> (S)-3-Hydroxyhexadecanoyl-CoA. (S)-3-Hydroxyhexadecanoyl-CoA <=> trans-Hexadec-2-enoyl-CoA + H2O (R04738, EC 4.2.1.17). Catalysed by 3-hydroxyacyl-CoA dehydrogenase / enoyl-CoA hydratase / 3-hydroxybutyryl-CoA epimerase: BWI17_01025.
3. (S)-3-Hydroxyhexadecanoyl-CoA <=> 3-Oxopalmitoyl-CoA. (S)-3-Hydroxyhexadecanoyl-CoA + NAD+ <=> 3-Oxopalmitoyl-CoA + NADH + H+ (R04737, EC 1.1.1.35). Catalysed by 3-hydroxyacyl-CoA dehydrogenase / enoyl-CoA hydratase / 3-hydroxybutyryl-CoA epimerase: BWI17_01025; 3-hydroxyacyl-CoA dehydrogenase: BWI17_00970, BWI17_04630.
4. 3-Oxopalmitoyl-CoA <=> Tetradecanoyl-CoA + Acetyl-CoA. Tetradecanoyl-CoA + Acetyl-CoA <=> CoA + 3-Oxopalmitoyl-CoA (R03991, EC 2.3.1.16). Catalysed by acetyl-CoA acyltransferase: BWI17_00960, BWI17_04635.
5. Tetradecanoyl-CoA => trans-Tetradec-2-enoyl-CoA. Tetradecanoyl-CoA + FAD <=> trans-Tetradec-2-enoyl-CoA + FADH2 (R03990, EC 1.3.8.7, 1.3.99.-). Catalysed by acyl-CoA dehydrogenase: BWI17_04650, BWI17_05475; acyl-CoA dehydrogenase: fadE.
6. trans-Tetradec-2-enoyl-CoA <=> (S)-3-Hydroxytetradecanoyl-CoA. (S)-3-Hydroxytetradecanoyl-CoA <=> trans-Tetradec-2-enoyl-CoA + H2O (R04740, EC 4.2.1.17). Catalysed by 3-hydroxyacyl-CoA dehydrogenase / enoyl-CoA hydratase / 3-hydroxybutyryl-CoA epimerase: BWI17_01025.
7. (S)-3-Hydroxytetradecanoyl-CoA <=> 3-Oxotetradecanoyl-CoA. (S)-3-Hydroxytetradecanoyl-CoA + NAD+ <=> 3-Oxotetradecanoyl-CoA + NADH (R04739, EC 1.1.1.35). Catalysed by 3-hydroxyacyl-CoA dehydrogenase / enoyl-CoA hydratase / 3-hydroxybutyryl-CoA epimerase: BWI17_01025; 3-hydroxyacyl-CoA dehydrogenase: BWI17_00970, BWI17_04630.
8. 3-Oxotetradecanoyl-CoA <=> Lauroyl-CoA + Acetyl-CoA. Lauroyl-CoA + Acetyl-CoA <=> CoA + 3-Oxotetradecanoyl-CoA (R03858, EC 2.3.1.16). Catalysed by acetyl-CoA acyltransferase: BWI17_00960, BWI17_04635.
9. Lauroyl-CoA => 2-trans-Dodecenoyl-CoA. Lauroyl-CoA + FAD <=> 2-trans-Dodecenoyl-CoA + FADH2 (R03857, EC 1.3.8.7, 1.3.99.-). Catalysed by acyl-CoA dehydrogenase: BWI17_04650, BWI17_05475; acyl-CoA dehydrogenase: fadE.
10. 2-trans-Dodecenoyl-CoA <=> (S)-3-Hydroxydodecanoyl-CoA. (S)-3-Hydroxydodecanoyl-CoA <=> 2-trans-Dodecenoyl-CoA + H2O (R04170, EC 4.2.1.17). Catalysed by 3-hydroxyacyl-CoA dehydrogenase / enoyl-CoA hydratase / 3-hydroxybutyryl-CoA epimerase: BWI17_01025.
11. (S)-3-Hydroxydodecanoyl-CoA <=> 3-Oxododecanoyl-CoA. (S)-3-Hydroxydodecanoyl-CoA + NAD+ <=> 3-Oxododecanoyl-CoA + NADH + H+ (R04741, EC 1.1.1.35). Catalysed by 3-hydroxyacyl-CoA dehydrogenase / enoyl-CoA hydratase / 3-hydroxybutyryl-CoA epimerase: BWI17_01025; 3-hydroxyacyl-CoA dehydrogenase: BWI17_00970, BWI17_04630.
12. 3-Oxododecanoyl-CoA <=> Decanoyl-CoA + Acetyl-CoA. Decanoyl-CoA + Acetyl-CoA <=> CoA + 3-Oxododecanoyl-CoA (R04742, EC 2.3.1.16). Catalysed by acetyl-CoA acyltransferase: BWI17_00960, BWI17_04635.
13. Decanoyl-CoA => trans-Dec-2-enoyl-CoA. Decanoyl-CoA + FAD <=> trans-Dec-2-enoyl-CoA + FADH2 (R04754, EC 1.3.8.7, 1.3.99.-). Catalysed by acyl-CoA dehydrogenase: BWI17_04650, BWI17_05475; acyl-CoA dehydrogenase: fadE.
14. trans-Dec-2-enoyl-CoA <=> (S)-Hydroxydecanoyl-CoA. (S)-Hydroxydecanoyl-CoA <=> trans-Dec-2-enoyl-CoA + H2O (R04744, EC 4.2.1.17). Catalysed by 3-hydroxyacyl-CoA dehydrogenase / enoyl-CoA hydratase / 3-hydroxybutyryl-CoA epimerase: BWI17_01025.
15. (S)-Hydroxydecanoyl-CoA <=> 3-Oxodecanoyl-CoA. (S)-Hydroxydecanoyl-CoA + NAD+ <=> 3-Oxodecanoyl-CoA + NADH + H+ (R04743, EC 1.1.1.35). Catalysed by 3-hydroxyacyl-CoA dehydrogenase: BWI17_00970, BWI17_04630.
16. 3-Oxodecanoyl-CoA <=> Octanoyl-CoA + Acetyl-CoA. Octanoyl-CoA + Acetyl-CoA <=> CoA + 3-Oxodecanoyl-CoA (R03778, EC 2.3.1.16). Catalysed by acetyl-CoA acyltransferase: BWI17_00960, BWI17_04635.
17. Octanoyl-CoA => trans-Oct-2-enoyl-CoA. Octanoyl-CoA + FAD <=> trans-Oct-2-enoyl-CoA + FADH2 (R03777, EC 1.3.8.7, 1.3.99.-). Catalysed by acyl-CoA dehydrogenase: BWI17_04650, BWI17_05475; acyl-CoA dehydrogenase: fadE.
18. trans-Oct-2-enoyl-CoA <=> (S)-3-Hydroxyoctanoyl-CoA. (S)-3-Hydroxyoctanoyl-CoA <=> trans-Oct-2-enoyl-CoA + H2O (R04746, EC 4.2.1.17). Catalysed by 3-hydroxyacyl-CoA dehydrogenase / enoyl-CoA hydratase / 3-hydroxybutyryl-CoA epimerase: BWI17_01025.
19. (S)-3-Hydroxyoctanoyl-CoA <=> 3-Oxooctanoyl-CoA. (S)-3-Hydroxyoctanoyl-CoA + NAD+ <=> 3-Oxooctanoyl-CoA + NADH + H+ (R04745, EC 1.1.1.35). Catalysed by 3-hydroxyacyl-CoA dehydrogenase / enoyl-CoA hydratase / 3-hydroxybutyryl-CoA epimerase: BWI17_01025; 3-hydroxyacyl-CoA dehydrogenase: BWI17_00970, BWI17_04630.
20. 3-Oxooctanoyl-CoA <=> Hexanoyl-CoA + Acetyl-CoA. Hexanoyl-CoA + Acetyl-CoA <=> CoA + 3-Oxooctanoyl-CoA (R04747, EC 2.3.1.16). Catalysed by acetyl-CoA acyltransferase: BWI17_00960, BWI17_04635.
21. Hexanoyl-CoA => trans-Hex-2-enoyl-CoA. Hexanoyl-CoA + FAD <=> trans-Hex-2-enoyl-CoA + FADH2 (R04751, EC 1.3.8.7, 1.3.99.-). Catalysed by acyl-CoA dehydrogenase: BWI17_04650, BWI17_05475; acyl-CoA dehydrogenase: fadE.
22. trans-Hex-2-enoyl-CoA <=> (S)-Hydroxyhexanoyl-CoA. (S)-Hydroxyhexanoyl-CoA <=> trans-Hex-2-enoyl-CoA + H2O (R04749, EC 4.2.1.17). Catalysed by 3-hydroxyacyl-CoA dehydrogenase / enoyl-CoA hydratase / 3-hydroxybutyryl-CoA epimerase: BWI17_01025.
23. (S)-Hydroxyhexanoyl-CoA <=> 3-Oxohexanoyl-CoA. (S)-Hydroxyhexanoyl-CoA + NAD+ <=> 3-Oxohexanoyl-CoA + NADH + H+ (R04748, EC 1.1.1.35). Catalysed by 3-hydroxyacyl-CoA dehydrogenase / enoyl-CoA hydratase / 3-hydroxybutyryl-CoA epimerase: BWI17_01025; 3-hydroxyacyl-CoA dehydrogenase: BWI17_00970, BWI17_04630.
24. 3-Oxohexanoyl-CoA <=> Butanoyl-CoA + Acetyl-CoA. Acetyl-CoA + Butanoyl-CoA <=> CoA + 3-Oxohexanoyl-CoA (R01177, EC 2.3.1.16, 2.3.1.9). Catalysed by acetyl-CoA C-acetyltransferase: BWI17_01035, BWI17_04770, BWI17_17055, BWI17_21030, BWI17_04635; acetyl-CoA acyltransferase: BWI17_00960, BWI17_04635.
25. Butanoyl-CoA => Crotonoyl-CoA. Butanoyl-CoA + FAD <=> FADH2 + Crotonoyl-CoA (R01175, EC 1.3.8.7, 1.3.99.-). Catalysed by acyl-CoA dehydrogenase: BWI17_04650, BWI17_05475; acyl-CoA dehydrogenase: fadE.
26. Crotonoyl-CoA <=> (S)-3-Hydroxybutanoyl-CoA. (S)-3-Hydroxybutanoyl-CoA <=> Crotonoyl-CoA + H2O (R03026, EC 4.2.1.17). Catalysed by 3-hydroxyacyl-CoA dehydrogenase / enoyl-CoA hydratase / 3-hydroxybutyryl-CoA epimerase: BWI17_01025.
27. (S)-3-Hydroxybutanoyl-CoA <=> Acetoacetyl-CoA. (S)-3-Hydroxybutanoyl-CoA + NAD+ <=> Acetoacetyl-CoA + NADH + H+ (R01975, EC 1.1.1.35). Catalysed by 3-hydroxyacyl-CoA dehydrogenase / enoyl-CoA hydratase / 3-hydroxybutyryl-CoA epimerase: BWI17_01025; 3-hydroxyacyl-CoA dehydrogenase: BWI17_00970, BWI17_04630.
28. Acetoacetyl-CoA <=> Acetyl-CoA. 2 Acetyl-CoA <=> CoA + Acetoacetyl-CoA (R00238, EC 2.3.1.16, 2.3.1.9). Catalysed by acetyl-CoA C-acetyltransferase: BWI17_01035, BWI17_04770, BWI17_17055, BWI17_21030, BWI17_04635; acetyl-CoA acyltransferase: BWI17_00960, BWI17_04635.

Further reactions:
Hexadecanoic acid <=> Palmitoyl-CoA. ATP + Hexadecanoic acid + CoA <=> AMP + Palmitoyl-CoA + Diphosphate (R01280, EC 6.2.1.3). Catalysed by long-chain-fatty-acid---CoA ligase: BWI17_00995, BWI17_16015, BWI17_16990.
(S)-3-Hydroxybutanoyl-CoA <=> (R)-3-Hydroxybutanoyl-CoA (R03276, EC 5.1.2.3). Catalysed by 3-hydroxyacyl-CoA dehydrogenase / enoyl-CoA hydratase / 3-hydroxybutyryl-CoA epimerase: BWI17_01025.
Glutaryl-CoA => Crotonoyl-CoA. Glutaryl-CoA + FAD <=> FADH2 + Crotonoyl-CoA + CO2 (R02487, EC 1.3.8.6). Catalysed by glutaryl-CoA dehydrogenase: BWI17_16105.
Primary alcohol <=> Aldehyde. Primary alcohol + NAD+ <=> Aldehyde + NADH + H+ (R00623, EC 1.1.1.1). Catalysed by S-(hydroxymethyl)glutathione dehydrogenase / alcohol dehydrogenase: BWI17_18685.
Aldehyde <=> Fatty acid. Aldehyde + NAD+ + H2O <=> Fatty acid + NADH + H+ (R00631, EC 1.2.1.3). Catalysed by aldehyde dehydrogenase (NAD+): BWI17_15565.

Modules complete in this genome:
beta-Oxidation, acyl-CoA synthesis (M00086)
beta-Oxidation (M00087)
